Lysine degradation - Thermodesulfovibrio obliviosus
KEGG pathway tob00310
Organism: Thermodesulfovibrio obliviosus (Prokaryotes > Bacteria > Nitrospirota > Thermodesulfovibrio)
Genes are placed on KEGG's reference pathway by orthology. The organism may not use every step.
Only part of this genome's gene assignments is listed here.
Class: Metabolism > Amino acid metabolism

Reactions:
* Enzyme N6-(dihydrolipoyl)lysine => Enzyme N6-(lipoyl)lysine. Enzyme N6-(dihydrolipoyl)lysine + NAD+ <=> Enzyme N6-(lipoyl)lysine + NADH + H+ (R07618, EC 1.8.1.4). Catalysed by dihydrolipoyl dehydrogenase: lpdA (V4D31_04420).
